Organism: Citrus clementina
Source: MapMan bin assignment (PLAZA 5.0)

Genes assigned to this bin (2):
- LOC18033921 (ubiquitin-activating enzyme E1 1)
- LOC18039848 (ubiquitin-activating enzyme E1 1)

MapMan bin: Protein homeostasis > ubiquitin-proteasome system > ubiquitin-fold protein conjugation > ubiquitin conjugation (ubiquitylation) > ubiquitin-activating E1 protein (UBA)
Identifier: 19.2.2.1.2
Parent bin: Protein homeostasis > ubiquitin-proteasome system > ubiquitin-fold protein conjugation > ubiquitin conjugation (ubiquitylation)
